NAD Metabolism in Microvirga guangxiensis CGMCC 1 7666
Subsystem of EMBL GEMs Microvirga guangxiensis CGMCC 1 7666, a genome-scale metabolic model of Microvirga guangxiensis CGMCC 1 7666. It holds 5 reactions and 4 genes.
The model file names no subsystems; reactions are grouped by the subsystem or pathway that their identifiers have in BiGG, VMH, KEGG or MetaCyc, so a group may be only a fragment of its pathway.

1. Nicotinate-mononucleotide adenylyltransferase, EC 6.3.5.1
   ATP + Deamino-NAD+ + L-Glutamine + H2O → AMP + L-Glutamate + H+ + Nicotinamide adenine dinucleotide + Diphosphate  (cytosol)
   Genes: WP_091130051.1

2. Nicotinamide ribonucleotide phosphohydrolase, EC 3.1.3.5
   H2O + NMN → Phosphate + N Ribosylnicotinamide C11H15N2O5  (cytosol)
   Genes: WP_091130756.1 or WP_091137631.1

3. Purine nucleoside phosphorylase, EC 2.4.2.1
   Phosphate + N Ribosylnicotinamide C11H15N2O5 ⇌ H+ + Nicotinamide + Alpha-D-Ribose 1-phosphate  (cytosol)
   Genes: WP_091138960.1

4. Nicotinate D-ribonucleotide synthase (ATP), EC 2.7.1.173
   ATP + Nicotinate D-ribonucleoside → ADP + H+ + Nicotinate D-ribonucleotide  (cytosol)
   Genes: WP_091130756.1

5. 5'-nucleotidase, EC 3.1.3.5
   H2O + Nicotinate D-ribonucleotide → Phosphate + Nicotinate D-ribonucleoside  (cytosol)
   Genes: WP_091137631.1